Glycerophospholipid metabolism in Thioflavicoccus mobilis 8321
Subsystem of EMBL GEMs Thioflavicoccus mobilis 8321, a genome-scale metabolic model of Thioflavicoccus mobilis 8321. It holds 127 reactions and 23 genes.
The model file names no subsystems; reactions are grouped by the subsystem or pathway that their identifiers have in BiGG, VMH, KEGG or MetaCyc, so a group may be only a fragment of its pathway.

reaction | equation | compartment | EC | gene rule | PMID
ACPPAT120: Acyl-(acyl carrier protein):phosphate acyltransferase (C12:0) | Dodecanoyl-ACP (n-C12:0ACP) + H+ + Phosphate -> Acyl carrier protein + Dodecanoly-phosphate (n-C12:0) | cytosol | - | WP_015281252.1 or (WP_015281248.1 and WP_015281252.1) | -
APG3PAT120: Acyl-phosphate:glycerol-3-phosphate acyltransferase (C12:0) | Dodecanoly-phosphate (n-C12:0) + Glycerol 3-phosphate -> 1-dodecanoyl-sn-glycerol 3-phosphate + H+ + Phosphate | cytosol | - | WP_041603987.1 | -
AGPAT120: 1-tetradecanoyl-sn-glycerol 3-phosphate O-acyltransferase (n-C12:0) | 1-dodecanoyl-sn-glycerol 3-phosphate + Dodecanoyl-ACP (n-C12:0ACP) -> Acyl carrier protein + 1,2-didodecanoyl-sn-glycerol 3-phosphate | cytosol | 2.3.1.51 | WP_015280391.1 or WP_015282468.1 or WP_083884750.1 | -
DASYN120: CDP-diacylglycerol synthetase (n-C12:0) | CTP + H+ + 1,2-didodecanoyl-sn-glycerol 3-phosphate -> CDP-1,2-didodecanoylglycerol + Diphosphate | cytosol | 2.7.7.41 | WP_015279710.1 | -
PGSA120: Phosphatidylglycerol synthase (n-C12:0) | CDP-1,2-didodecanoylglycerol + Glycerol 3-phosphate -> CMP + H+ + Phosphatidylglycerophosphate (didodecanoyl, n-C12:0) | cytosol | 2.7.8.5 | WP_015280553.1 or WP_015281472.1 | -
PGPP120: Phosphatidylglycerol phosphate phosphatase (n-C14:0) | H2O + Phosphatidylglycerophosphate (didodecanoyl, n-C12:0) -> Phosphatidylglycerol (didodecanoyl, n-C12:0) + Phosphate | cytosol | 3.1.3.27 | WP_015279150.1 or WP_015279230.1 | -
PSSA120: Phosphatidylserine syntase (n-C12:0) | CDP-1,2-didodecanoylglycerol + L-Serine -> CMP + H+ + Phosphatidylserine (didodecanoyl, n-C12:0) | cytosol | 2.7.8.8 | WP_015281221.1 | -
PSD120: Phosphatidylserine decarboxylase (n-C12:0) | H+ + Phosphatidylserine (didodecanoyl, n-C12:0) -> CO2 + Phosphatidylethanolamine (didodecanoyl, n-C12:0) | cytosol | 4.1.1.65 | WP_015281104.1 or WP_015282346.1 | -
PAPA120: Phosphatidate phosphatase (n-C12:0) | H2O + 1,2-didodecanoyl-sn-glycerol 3-phosphate -> 1,2-Diacyl-sn-glycerol (didodecanoyl, n-C12:0) + Phosphate | cytosol | - | WP_015279150.1 | -
DAGK120: Diacylglycerol kinase (n-C12:0) | 1,2-Diacyl-sn-glycerol (didodecanoyl, n-C12:0) + ATP -> ADP + H+ + 1,2-didodecanoyl-sn-glycerol 3-phosphate | cytosol | - | WP_015280600.1 | -
ACPPAT140: Acyl-(acyl carrier protein):phosphate acyltransferase (C14:0) | H+ + Myristoyl-ACP (n-C14:0ACP) + Phosphate -> Acyl carrier protein + Tetradecanoyl-phosphate (n-C14:0) | cytosol | - | WP_015281252.1 or (WP_015281248.1 and WP_015281252.1) | -
APG3PAT140: Acyl-phosphate:glycerol-3-phosphate acyltransferase (C14:0) | Glycerol 3-phosphate + Tetradecanoyl-phosphate (n-C14:0) -> 1-tetradecanoyl-sn-glycerol 3-phosphate + H+ + Phosphate | cytosol | - | WP_041603987.1 | -
AGPAT140: 1-tetradecanoyl-sn-glycerol 3-phosphate O-acyltransferase (n-C14:0) | 1-tetradecanoyl-sn-glycerol 3-phosphate + Myristoyl-ACP (n-C14:0ACP) -> Acyl carrier protein + 1,2-ditetradecanoyl-sn-glycerol 3-phosphate | cytosol | 2.3.1.51 | WP_015280391.1 or WP_015282468.1 | -
DASYN140: CDP-diacylglycerol synthetase (n-C14:0) | CTP + H+ + 1,2-ditetradecanoyl-sn-glycerol 3-phosphate -> CDP-1,2-ditetradecanoylglycerol + Diphosphate | cytosol | 2.7.7.41 | - | -
PGSA140: Phosphatidylglycerol synthase (n-C14:0) | CDP-1,2-ditetradecanoylglycerol + Glycerol 3-phosphate -> CMP + H+ + Phosphatidylglycerophosphate (ditetradecanoyl, n-C14:0) | cytosol | - | WP_015280553.1 | -
PGPP140: Phosphatidylglycerol phosphate phosphatase (n-C14:0) | H2O + Phosphatidylglycerophosphate (ditetradecanoyl, n-C14:0) -> Phosphatidylglycerol (ditetradecanoyl, n-C14:0) + Phosphate | cytosol | - | WP_015279150.1 or WP_015279230.1 | -
PSSA140: Phosphatidylserine syntase (n-C14:0) | CDP-1,2-ditetradecanoylglycerol + L-Serine -> CMP + H+ + Phosphatidylserine (ditetradecanoyl, n-C14:0) | cytosol | - | - | -
PSD140: Phosphatidylserine decarboxylase (n-C14:0) | H+ + Phosphatidylserine (ditetradecanoyl, n-C14:0) -> CO2 + Phosphatidylethanolamine (ditetradecanoyl, n-C14:0) | cytosol | - | WP_015282346.1 | -
PAPA140: Phosphatidate phosphatase (n-C14:0) | H2O + 1,2-ditetradecanoyl-sn-glycerol 3-phosphate -> 1,2-Diacyl-sn-glycerol (ditetradecanoyl, n-C14:0) + Phosphate | cytosol | - | WP_015279150.1 | -
DAGK140: Diacylglycerol kinase (n-C14:0) | 1,2-Diacyl-sn-glycerol (ditetradecanoyl, n-C14:0) + ATP -> ADP + H+ + 1,2-ditetradecanoyl-sn-glycerol 3-phosphate | cytosol | - | WP_015280600.1 | -
APH140: Acylphosphatase (C14:0) | H2O + Tetradecanoyl-phosphate (n-C14:0) -> 2 H+ + Phosphate + Tetradecanoate (n-C14:0) | cytosol | - | WP_015280556.1 | -
ACPPAT141: Acyl-(acyl carrier protein):phosphate acyltransferase (C14:1) | H+ + Phosphate + Cis-tetradec-7-enoyl-[acyl-carrier protein] (n-C14:1) -> Acyl carrier protein + Tetradecanoyl-phosphate (n-C14:1) | cytosol | - | WP_015281252.1 or (WP_015281248.1 and WP_015281252.1) | -
APG3PAT141: Acyl-phosphate:glycerol-3-phosphate acyltransferase (C14:1) | Glycerol 3-phosphate + Tetradecanoyl-phosphate (n-C14:1) -> 1-tetradec-7-enoyl-sn-glycerol 3-phosphate + H+ + Phosphate | cytosol | - | WP_041603987.1 | -
AGPAT141: 1-tetradec-7-enoyl-sn-glycerol 3-phosphate O-acyltransferase (n-C14:1) | 1-tetradec-7-enoyl-sn-glycerol 3-phosphate + Cis-tetradec-7-enoyl-[acyl-carrier protein] (n-C14:1) -> Acyl carrier protein + 1,2-ditetradec-7-enoyl-sn-glycerol 3-phosphate | cytosol | 2.3.1.51 | WP_015282468.1 | -
DASYN141: CDP-diacylglycerol synthetase (n-C14:1) | CTP + H+ + 1,2-ditetradec-7-enoyl-sn-glycerol 3-phosphate -> CDP-1,2-ditetradec-7-enoylglycerol + Diphosphate | cytosol | 2.7.7.41 | - | -
PGSA141: Phosphatidylglycerol synthase (n-C14:1) | CDP-1,2-ditetradec-7-enoylglycerol + Glycerol 3-phosphate -> CMP + H+ + Phosphatidylglycerophosphate (ditetradec-7-enoyl, n-C14:1) | cytosol | - | WP_015280553.1 | -
PGPP141: Phosphatidylglycerol phosphate phosphatase (n-C14:1) | H2O + Phosphatidylglycerophosphate (ditetradec-7-enoyl, n-C14:1) -> Phosphatidylglycerol (ditetradec-7-enoyl, n-C14:1) + Phosphate | cytosol | - | WP_015279150.1 or WP_015279230.1 | -
PSSA141: Phosphatidylserine syntase (n-C14:1) | CDP-1,2-ditetradec-7-enoylglycerol + L-Serine -> CMP + H+ + Phosphatidylserine (ditetradec-7-enoyl, n-C14:1) | cytosol | - | - | -
PSD141: Phosphatidylserine decarboxylase (n-C14:1) | H+ + Phosphatidylserine (ditetradec-7-enoyl, n-C14:1) -> CO2 + Phosphatidylethanolamine (ditetradec-7-enoyl, n-C14:1) | cytosol | - | WP_015282346.1 | -
PAPA141: Phosphatidate phosphatase (n-C14:1) | H2O + 1,2-ditetradec-7-enoyl-sn-glycerol 3-phosphate -> 1,2-Diacyl-sn-glycerol (ditetradec-7-enoyl, n-C14:1) + Phosphate | cytosol | - | WP_015279150.1 | -
DAGK141: Diacylglycerol kinase (n-C14:1) | 1,2-Diacyl-sn-glycerol (ditetradec-7-enoyl, n-C14:1) + ATP -> ADP + H+ + 1,2-ditetradec-7-enoyl-sn-glycerol 3-phosphate | cytosol | - | WP_015280600.1 | -
APH141: Acylphosphatase (C14:1) | H2O + Tetradecanoyl-phosphate (n-C14:1) -> 2 H+ + Phosphate + Tetradecenoate (n-C14:1) | cytosol | - | WP_015280556.1 | -
ACPPAT160: Acyl-(acyl carrier protein):phosphate acyltransferase (C16:0) | H+ + Palmitoyl-ACP (n-C16:0ACP) + Phosphate -> Acyl carrier protein + Hexadecanoyl-phosphate (n-C16:0) | cytosol | - | WP_015281252.1 or (WP_015281248.1 and WP_015281252.1) | -
APG3PAT160: Acyl-phosphate:glycerol-3-phosphate acyltransferase (C16:0) | Glycerol 3-phosphate + Hexadecanoyl-phosphate (n-C16:0) -> 1-hexadecanoyl-sn-glycerol 3-phosphate + H+ + Phosphate | cytosol | - | WP_041603987.1 | -
AGPAT160: 1-hexadecanoyl-sn-glycerol 3-phosphate O-acyltransferase (n-C16:0) | 1-hexadecanoyl-sn-glycerol 3-phosphate + Palmitoyl-ACP (n-C16:0ACP) -> Acyl carrier protein + 1,2-dihexadecanoyl-sn-glycerol 3-phosphate | cytosol | 2.3.1.51 | WP_015280391.1 or WP_015282468.1 or WP_083884750.1 | -
DASYN160: CDP-diacylglycerol synthetase (n-C16:0) | CTP + H+ + 1,2-dihexadecanoyl-sn-glycerol 3-phosphate -> CDP-1,2-dihexadecanoylglycerol + Diphosphate | cytosol | 2.7.7.41 | WP_015279710.1 | -
PGSA160: Phosphatidylglycerol synthase (n-C16:0) | CDP-1,2-dihexadecanoylglycerol + Glycerol 3-phosphate -> CMP + H+ + Phosphatidylglycerophosphate (dihexadecanoyl, n-C16:0) | cytosol | 2.7.8.5 | WP_015280553.1 or WP_015281472.1 | -
PGPP160: Phosphatidylglycerol phosphate phosphatase (n-C16:0) | H2O + Phosphatidylglycerophosphate (dihexadecanoyl, n-C16:0) -> Phosphatidylglycerol (dihexadecanoyl, n-C16:0) + Phosphate | cytosol | 3.1.3.27 | WP_015279150.1 or WP_015279230.1 | -
PSSA160: Phosphatidylserine syntase (n-C16:0) | CDP-1,2-dihexadecanoylglycerol + L-Serine -> CMP + H+ + Phosphatidylserine (dihexadecanoyl, n-C16:0) | cytosol | 2.7.8.8 | WP_015281221.1 | -
PSD160: Phosphatidylserine decarboxylase (n-C16:0) | H+ + Phosphatidylserine (dihexadecanoyl, n-C16:0) -> CO2 + Phosphatidylethanolamine (dihexadecanoyl, n-C16:0) | cytosol | 4.1.1.65 | WP_015281104.1 or WP_015282346.1 | -
PAPA160: Phosphatidate phosphatase (n-C16:0) | H2O + 1,2-dihexadecanoyl-sn-glycerol 3-phosphate -> 1,2-Diacyl-sn-glycerol (dihexadecanoyl, n-C16:0) + Phosphate | cytosol | 3.1.3.4 | WP_015279150.1 | -
DAGK160: Diacylglycerol kinase (n-C16:0) | 1,2-Diacyl-sn-glycerol (dihexadecanoyl, n-C16:0) + ATP -> ADP + H+ + 1,2-dihexadecanoyl-sn-glycerol 3-phosphate | cytosol | 2.7.1.107 | WP_015280600.1 | -
APH160: Acylphosphatase (C16:0) | H2O + Hexadecanoyl-phosphate (n-C16:0) -> 2 H+ + Hexadecanoate (n-C16:0) + Phosphate | cytosol | - | WP_015280556.1 | -
ACPPAT161: Acyl-(acyl carrier protein):phosphate acyltransferase (C16:1) | H+ + Cis-hexadec-9-enoyl-[acyl-carrier protein] (n-C16:1) + Phosphate -> Acyl carrier protein + Hexadecanoyl-phosphate (n-C16:1) | cytosol | - | WP_015281252.1 or (WP_015281248.1 and WP_015281252.1) | -
APG3PAT161: Acyl-phosphate:glycerol-3-phosphate acyltransferase (C16:1) | Glycerol 3-phosphate + Hexadecanoyl-phosphate (n-C16:1) -> 1-hexadec-9-enoyl-sn-glycerol 3-phosphate + H+ + Phosphate | cytosol | - | WP_041603987.1 | -
AGPAT161: 1-hexadec-7-enoyl-sn-glycerol 3-phosphate O-acyltransferase (n-C16:1) | 1-hexadec-9-enoyl-sn-glycerol 3-phosphate + Cis-hexadec-9-enoyl-[acyl-carrier protein] (n-C16:1) -> Acyl carrier protein + 1,2-dihexadec-9-enoyl-sn-glycerol 3-phosphate | cytosol | 2.3.1.51 | WP_015280391.1 or WP_015282468.1 or WP_083884750.1 | -
DASYN161: CDP-diacylglycerol synthetase (n-C16:1) | CTP + H+ + 1,2-dihexadec-9-enoyl-sn-glycerol 3-phosphate -> CDP-1,2-dihexadec-9-enoylglycerol + Diphosphate | cytosol | 2.7.7.41 | WP_015279710.1 | -
PGSA161: Phosphatidylglycerol synthase (n-C16:1) | CDP-1,2-dihexadec-9-enoylglycerol + Glycerol 3-phosphate -> CMP + H+ + Phosphatidylglycerophosphate (dihexadec-9-enoyl, n-C16:1) | cytosol | 2.7.8.5 | WP_015280553.1 or WP_015281472.1 | -
PGPP161: Phosphatidylglycerol phosphate phosphatase (n-C16:1) | H2O + Phosphatidylglycerophosphate (dihexadec-9-enoyl, n-C16:1) -> Phosphatidylglycerol (dihexadec-9-enoyl, n-C16:1) + Phosphate | cytosol | 3.1.3.27 | WP_015279150.1 or WP_015279230.1 | -
PSSA161: Phosphatidylserine syntase (n-C16:1) | CDP-1,2-dihexadec-9-enoylglycerol + L-Serine -> CMP + H+ + Phosphatidylserine (dihexadec-9-enoyl, n-C16:1) | cytosol | 2.7.8.8 | WP_015281221.1 | -
PSD161: Phosphatidylserine decarboxylase (n-C16:1) | H+ + Phosphatidylserine (dihexadec-9-enoyl, n-C16:1) -> CO2 + Phosphatidylethanolamine (dihexadec-9enoyl, n-C16:1) | cytosol | 4.1.1.65 | WP_015281104.1 or WP_015282346.1 | -
PAPA161: Phosphatidate phosphatase (n-C16:1) | H2O + 1,2-dihexadec-9-enoyl-sn-glycerol 3-phosphate -> 1,2-Diacyl-sn-glycerol (dihexadec-9-enoyl, n-C16:1) + Phosphate | cytosol | - | WP_015279150.1 | -
DAGK161: Diacylglycerol kinase (n-C16:1) | 1,2-Diacyl-sn-glycerol (dihexadec-9-enoyl, n-C16:1) + ATP -> ADP + H+ + 1,2-dihexadec-9-enoyl-sn-glycerol 3-phosphate | cytosol | - | WP_015280600.1 | -
APH161: Acylphosphatase (C16:1) | H2O + Hexadecanoyl-phosphate (n-C16:1) -> 2 H+ + Hexadecenoate (n-C16:1) + Phosphate | cytosol | - | WP_015280556.1 | -
ACPPAT180: Acyl-(acyl carrier protein):phosphate acyltransferase (C18:0) | H+ + Octadecanoyl-ACP (n-C18:0ACP) + Phosphate -> Acyl carrier protein + Octadecanoyl-phosphate (n-C18:0) | cytosol | - | WP_015281252.1 or (WP_015281248.1 and WP_015281252.1) | -
APG3PAT180: Acyl-phosphate:glycerol-3-phosphate acyltransferase (C18:0) | Glycerol 3-phosphate + Octadecanoyl-phosphate (n-C18:0) -> 1-octadecanoyl-sn-glycerol 3-phosphate + H+ + Phosphate | cytosol | - | WP_041603987.1 | -
AGPAT180: 1-octadecanoyl-sn-glycerol 3-phosphate O-acyltransferase (n-C18:0) | 1-octadecanoyl-sn-glycerol 3-phosphate + Octadecanoyl-ACP (n-C18:0ACP) -> Acyl carrier protein + 1,2-dioctadecanoyl-sn-glycerol 3-phosphate | cytosol | 2.3.1.51 | WP_015280391.1 or WP_015282468.1 or WP_083884750.1 | -
DASYN180: CDP-diacylglycerol synthetase (n-C18:0) | CTP + H+ + 1,2-dioctadecanoyl-sn-glycerol 3-phosphate -> CDP-1,2-dioctadecanoylglycerol + Diphosphate | cytosol | 2.7.7.41 | WP_015279710.1 | -
PGSA180: Phosphatidylglycerol synthase (n-C18:0) | CDP-1,2-dioctadecanoylglycerol + Glycerol 3-phosphate -> CMP + H+ + Phosphatidylglycerophosphate (dioctadecanoyl, n-C18:0) | cytosol | 2.7.8.5 | WP_015280553.1 or WP_015281472.1 | -
PGPP180: Phosphatidylglycerol phosphate phosphatase (n-C18:0) | H2O + Phosphatidylglycerophosphate (dioctadecanoyl, n-C18:0) -> Phosphatidylglycerol (dioctadecanoyl, n-C18:0) + Phosphate | cytosol | 3.1.3.27 | WP_015279150.1 or WP_015279230.1 | -
PSSA180: Phosphatidylserine syntase (n-C18:0) | CDP-1,2-dioctadecanoylglycerol + L-Serine -> CMP + H+ + Phosphatidylserine (dioctadecanoyl, n-C18:0) | cytosol | 2.7.8.8 | WP_015281221.1 | -
PSD180: Phosphatidylserine decarboxylase (n-C18:0) | H+ + Phosphatidylserine (dioctadecanoyl, n-C18:0) -> CO2 + Phosphatidylethanolamine (dioctadecanoyl, n-C18:0) | cytosol | 4.1.1.65 | WP_015281104.1 or WP_015282346.1 | -
PAPA180: Phosphatidate phosphatase (n-C18:0) | H2O + 1,2-dioctadecanoyl-sn-glycerol 3-phosphate -> 1,2-Diacyl-sn-glycerol (dioctadecanoyl, n-C18:0) + Phosphate | cytosol | - | WP_015279150.1 | -
DAGK180: Diacylglycerol kinase (n-C18:0) | 1,2-Diacyl-sn-glycerol (dioctadecanoyl, n-C18:0) + ATP -> ADP + H+ + 1,2-dioctadecanoyl-sn-glycerol 3-phosphate | cytosol | - | WP_015280600.1 | -
APH180: Acylphosphatase (C18:0) | H2O + Octadecanoyl-phosphate (n-C18:0) -> 2 H+ + Octadecanoate (n-C18:0) + Phosphate | cytosol | - | WP_015280556.1 | -
ACPPAT181: Acyl-(acyl carrier protein):phosphate acyltransferase (C18:1) | H+ + Cis-octadec-11-enoyl-[acyl-carrier protein] (n-C18:1) + Phosphate -> Acyl carrier protein + Octadecanoyl-phosphate (n-C18:1) | cytosol | - | WP_015281252.1 or (WP_015281248.1 and WP_015281252.1) | -
APG3PAT181: Acyl-phosphate:glycerol-3-phosphate acyltransferase (C18:1) | Glycerol 3-phosphate + Octadecanoyl-phosphate (n-C18:1) -> 1-octadec-11-enoyl-sn-glycerol 3-phosphate + H+ + Phosphate | cytosol | - | WP_041603987.1 | -
AGPAT181: 1-octadec-7-enoyl-sn-glycerol 3-phosphate O-acyltransferase (n-C18:1) | 1-octadec-11-enoyl-sn-glycerol 3-phosphate + Cis-octadec-11-enoyl-[acyl-carrier protein] (n-C18:1) -> Acyl carrier protein + 1,2-dioctadec-11-enoyl-sn-glycerol 3-phosphate | cytosol | 2.3.1.51 | WP_015280391.1 or WP_015282468.1 or WP_083884750.1 | -
DASYN181: CDP-diacylglycerol synthetase (n-C18:1) | CTP + H+ + 1,2-dioctadec-11-enoyl-sn-glycerol 3-phosphate -> CDP-1,2-dioctadec-11-enoylglycerol + Diphosphate | cytosol | 2.7.7.41 | WP_015279710.1 | -
PGSA181: Phosphatidylglycerol synthase (n-C18:1) | CDP-1,2-dioctadec-11-enoylglycerol + Glycerol 3-phosphate -> CMP + H+ + Phosphatidylglycerophosphate (dioctadec-11-enoyl, n-C18:1) | cytosol | 2.7.8.5 | WP_015280553.1 or WP_015281472.1 | -
PGPP181: Phosphatidylglycerol phosphate phosphatase (n-C18:1) | H2O + Phosphatidylglycerophosphate (dioctadec-11-enoyl, n-C18:1) -> Phosphatidylglycerol (dioctadec-11-enoyl, n-C18:1) + Phosphate | cytosol | 3.1.3.27 | WP_015279150.1 or WP_015279230.1 | -
PSSA181: Phosphatidylserine syntase (n-C18:1) | CDP-1,2-dioctadec-11-enoylglycerol + L-Serine -> CMP + H+ + Phosphatidylserine (dioctadec-11-enoyl, n-C18:1) | cytosol | 2.7.8.8 | WP_015281221.1 | -
PSD181: Phosphatidylserine decarboxylase (n-C18:1) | H+ + Phosphatidylserine (dioctadec-11-enoyl, n-C18:1) -> CO2 + Phosphatidylethanolamine (dioctadec-11-enoyl, n-C18:1) | cytosol | 4.1.1.65 | WP_015281104.1 or WP_015282346.1 | -
PAPA181: Phosphatidate phosphatase (n-C18:1) | H2O + 1,2-dioctadec-11-enoyl-sn-glycerol 3-phosphate -> 1,2-Diacyl-sn-glycerol (dioctadec-11-enoyl, n-C18:1) + Phosphate | cytosol | - | WP_015279150.1 | -
DAGK181: Diacylglycerol kinase (n-C18:1) | 1,2-Diacyl-sn-glycerol (dioctadec-11-enoyl, n-C18:1) + ATP -> ADP + H+ + 1,2-dioctadec-11-enoyl-sn-glycerol 3-phosphate | cytosol | - | WP_015280600.1 | -
APH181: Acylphosphatase (C18:1) | H2O + Octadecanoyl-phosphate (n-C18:1) -> 2 H+ + Octadecenoate (n-C18:1) + Phosphate | cytosol | - | WP_015280556.1 | -
G3PD2_1: Glycerol-3-phosphate dehydrogenase (NADP) | Dihydroxyacetone phosphate + H+ + NADPH -> Glycerol 3-phosphate + NADP+ | cytosol | 1.1.1.94 | WP_015282455.1 | -
LPLIPAL2E160: Lysophospholipase L2 (2-acylglycerophosphoethanolamine, n-C16:0) | 2-Acyl-sn-glycero-3-phosphoethanolamine (n-C16:0) + H2O -> Sn-Glycero-3-phosphoethanolamine + H+ + Hexadecanoate (n-C16:0) | cytosol | 3.1.1.5 | WP_015281745.1 | -
GPDDA2: Glycerophosphodiester phosphodiesterase (Glycerophosphoethanolamine) | Sn-Glycero-3-phosphoethanolamine + H2O -> Ethanolamine + Glycerol 3-phosphate + H+ | cytosol | 3.1.4.46 | WP_015282254.1 | -
LPLIPAL2E180: Lysophospholipase L2 (2-acylglycerophosphoethanolamine, n-C18:0) | 2-Acyl-sn-glycero-3-phosphoethanolamine (n-C18:0) + H2O -> Sn-Glycero-3-phosphoethanolamine + H+ + Octadecanoate (n-C18:0) | cytosol | 3.1.1.5 | WP_015281745.1 | -
PGPP120pp: Phosphatidylglycerol phosphate phosphatase (periplasm, n-C14:0) | H2O + Phosphatidylglycerophosphate (didodecanoyl, n-C12:0) -> Phosphatidylglycerol (didodecanoyl, n-C12:0) + Phosphate | periplasm | 3.1.3.27 | WP_015279150.1 or WP_015279230.1 | -
CLPNS120pp: Cardiolipin synthase (periplasmic, n-C12:0) | 2 Phosphatidylglycerol (didodecanoyl, n-C12:0) <-> Cardiolipin (tetradodecanoyl, n-C12:0) + Glycerol | periplasm | - | WP_015280444.1 or WP_051022005.1 | -
CLPNH120pp: Cardiolipin hydrolase (periplasm, n-C12:0) | Cardiolipin (tetradodecanoyl, n-C12:0) + H2O -> H+ + 1,2-didodecanoyl-sn-glycerol 3-phosphate + Phosphatidylglycerol (didodecanoyl, n-C12:0) | periplasm | - | - | -
PAPA120pp: Phosphatidate phosphatase (periplasmic, n-C12:0) | H2O + 1,2-didodecanoyl-sn-glycerol 3-phosphate -> 1,2-Diacyl-sn-glycerol (didodecanoyl, n-C12:0) + Phosphate | periplasm | - | WP_015279150.1 | -
CLPNS140pp: Cardiolipin synthase (periplasmic, n-C14:0) | 2 Phosphatidylglycerol (ditetradecanoyl, n-C14:0) <-> Cardiolipin (tetratetradecanoyl, n-C14:0) + Glycerol | periplasm | - | WP_051022005.1 | -
CLPNH140pp: Cardiolipin hydrolase (periplasm, n-C14:0) | Cardiolipin (tetratetradecanoyl, n-C14:0) + H2O -> H+ + 1,2-ditetradecanoyl-sn-glycerol 3-phosphate + Phosphatidylglycerol (ditetradecanoyl, n-C14:0) | periplasm | - | - | -
PAPA140pp: Phosphatidate phosphatase (periplasmic, n-C14:0) | H2O + 1,2-ditetradecanoyl-sn-glycerol 3-phosphate -> 1,2-Diacyl-sn-glycerol (ditetradecanoyl, n-C14:0) + Phosphate | periplasm | - | WP_015279150.1 | -
CLPNS141pp: Cardiolipin synthase (periplasmic, n-C14:1) | 2 Phosphatidylglycerol (ditetradec-7-enoyl, n-C14:1) <-> Cardiolipin (tetratetradec-7-enoyl, n-C14:1) + Glycerol | periplasm | - | WP_051022005.1 | -
CLPNH141pp: Cardiolipin hydrolase (periplasm, n-C14:1) | Cardiolipin (tetratetradec-7-enoyl, n-C14:1) + H2O -> H+ + 1,2-ditetradec-7-enoyl-sn-glycerol 3-phosphate + Phosphatidylglycerol (ditetradec-7-enoyl, n-C14:1) | periplasm | - | - | -
PLIPA2A141pp: Phospholipase A2 (phosphatidate, n-C14:1) (periplasm) | H2O + 1,2-ditetradec-7-enoyl-sn-glycerol 3-phosphate -> 1-tetradec-7-enoyl-sn-glycerol 3-phosphate + H+ + Tetradecenoate (n-C14:1) | periplasm | 3.1.1.4 | - | -
LPLIPAL1A141pp: Lysophospholipase L1 (2-acylglycerophosphotidate, n-C14:1) (periplasm) | 1-tetradec-7-enoyl-sn-glycerol 3-phosphate + H2O -> Glycerol 3-phosphate + H+ + Tetradecenoate (n-C14:1) | periplasm | 3.1.1.5 | WP_015280095.1 or WP_041603555.1 | -
CLPNS160pp: Cardiolipin synthase (periplasmic, n-C16:0) | 2 Phosphatidylglycerol (dihexadecanoyl, n-C16:0) <-> Cardiolipin (tetrahexadecanoyl, n-C16:0) + Glycerol | periplasm | - | WP_015280444.1 or WP_051022005.1 | -
CLPNH160pp: Cardiolipin hydrolase (periplasm, n-C16:0) | Cardiolipin (tetrahexadecanoyl, n-C16:0) + H2O -> H+ + 1,2-dihexadecanoyl-sn-glycerol 3-phosphate + Phosphatidylglycerol (dihexadecanoyl, n-C16:0) | periplasm | - | - | -
PLIPA2A160pp: Phospholipase A2 (phosphatidate, n-C16:0) (periplasm) | H2O + 1,2-dihexadecanoyl-sn-glycerol 3-phosphate -> 1-hexadecanoyl-sn-glycerol 3-phosphate + H+ + Hexadecanoate (n-C16:0) | periplasm | 3.1.1.4 | - | -
LPLIPAL1A160pp: Lysophospholipase L1 (2-acylglycerophosphotidate, n-C16:0) (periplasm) | 1-hexadecanoyl-sn-glycerol 3-phosphate + H2O -> Glycerol 3-phosphate + H+ + Hexadecanoate (n-C16:0) | periplasm | 3.1.1.5 | WP_015280095.1 or WP_041603555.1 | -
CLPNS161pp: Cardiolipin synthase (periplasmic, n-C16:1) | 2 Phosphatidylglycerol (dihexadec-9-enoyl, n-C16:1) <-> Cardiolipin (tetrahexadec-9-enoyl, n-C16:1) + Glycerol | periplasm | - | WP_015280444.1 or WP_051022005.1 | -
CLPNH161pp: Cardiolipin hydrolase (periplasm, n-C16:1) | Cardiolipin (tetrahexadec-9-enoyl, n-C16:1) + H2O -> H+ + 1,2-dihexadec-9-enoyl-sn-glycerol 3-phosphate + Phosphatidylglycerol (dihexadec-9-enoyl, n-C16:1) | periplasm | - | - | -
PAPA161pp: Phosphatidate phosphatase (periplasmic, n-C16:1) | H2O + 1,2-dihexadec-9-enoyl-sn-glycerol 3-phosphate -> 1,2-Diacyl-sn-glycerol (dihexadec-9-enoyl, n-C16:1) + Phosphate | periplasm | - | WP_015279150.1 | -
PLIPA2A161pp: Phospholipase A2 (phosphatidate, n-C16:1) (periplasm) | H2O + 1,2-dihexadec-9-enoyl-sn-glycerol 3-phosphate -> 1-hexadec-9-enoyl-sn-glycerol 3-phosphate + H+ + Hexadecenoate (n-C16:1) | periplasm | - | - | -
LPLIPAL1A161pp: Lysophospholipase L1 (2-acylglycerophosphotidate, n-C16:1) (periplasm) | 1-hexadec-9-enoyl-sn-glycerol 3-phosphate + H2O -> Glycerol 3-phosphate + H+ + Hexadecenoate (n-C16:1) | periplasm | - | WP_015280095.1 or WP_041603555.1 | -
CLPNS180pp: Cardiolipin synthase (periplasmic, n-C18:0) | 2 Phosphatidylglycerol (dioctadecanoyl, n-C18:0) <-> Cardiolipin (tetraoctadecanoyl, n-C18:0) + Glycerol | periplasm | - | WP_015280444.1 or WP_051022005.1 | -
CLPNH180pp: Cardiolipin hydrolase (periplasm, n-C18:0) | Cardiolipin (tetraoctadecanoyl, n-C18:0) + H2O -> H+ + 1,2-dioctadecanoyl-sn-glycerol 3-phosphate + Phosphatidylglycerol (dioctadecanoyl, n-C18:0) | periplasm | - | - | -
PLIPA2A180pp: Phospholipase A2 (phosphatidate, n-C18:0) (periplasm) | H2O + 1,2-dioctadecanoyl-sn-glycerol 3-phosphate -> 1-octadecanoyl-sn-glycerol 3-phosphate + H+ + Octadecanoate (n-C18:0) | periplasm | 3.1.1.4 | - | -
LPLIPAL1A180pp: Lysophospholipase L1 (2-acylglycerophosphotidate, n-C18:0) (periplasm) | 1-octadecanoyl-sn-glycerol 3-phosphate + H2O -> Glycerol 3-phosphate + H+ + Octadecanoate (n-C18:0) | periplasm | 3.1.1.5 | WP_015280095.1 or WP_041603555.1 | -
CLPNS181pp: Cardiolipin synthase (periplasmic, n-C18:1) | 2 Phosphatidylglycerol (dioctadec-11-enoyl, n-C18:1) <-> Cardiolipin (tetraoctadec-11-enoyl, n-C18:1) + Glycerol | periplasm | - | WP_015280444.1 or WP_051022005.1 | -
CLPNH181pp: Cardiolipin hydrolase (periplasm, n-C18:1) | Cardiolipin (tetraoctadec-11-enoyl, n-C18:1) + H2O -> H+ + 1,2-dioctadec-11-enoyl-sn-glycerol 3-phosphate + Phosphatidylglycerol (dioctadec-11-enoyl, n-C18:1) | periplasm | - | - | -
PAPA181pp: Phosphatidate phosphatase (periplasmic, n-C18:1) | H2O + 1,2-dioctadec-11-enoyl-sn-glycerol 3-phosphate -> 1,2-Diacyl-sn-glycerol (dioctadec-11-enoyl, n-C18:1) + Phosphate | periplasm | - | WP_015279150.1 | -
PLIPA2A181pp: Phospholipase A2 (phosphatidate, n-C18:1) (periplasm) | H2O + 1,2-dioctadec-11-enoyl-sn-glycerol 3-phosphate -> 1-octadec-11-enoyl-sn-glycerol 3-phosphate + H+ + Octadecenoate (n-C18:1) | periplasm | - | - | -
LPLIPAL1A181pp: Lysophospholipase L1 (2-acylglycerophosphotidate, n-C18:1) (periplasm) | 1-octadec-11-enoyl-sn-glycerol 3-phosphate + H2O -> Glycerol 3-phosphate + H+ + Octadecenoate (n-C18:1) | periplasm | - | WP_015280095.1 or WP_041603555.1 | -
PGPP140pp: Phosphatidylglycerol phosphate phosphatase (periplasm, n-C14:0) | H2O + Phosphatidylglycerophosphate (ditetradecanoyl, n-C14:0) -> Phosphatidylglycerol (ditetradecanoyl, n-C14:0) + Phosphate | periplasm | - | WP_015279150.1 or WP_015279230.1 | -
PGPP141pp: Phosphatidylglycerol phosphate phosphatase (periplasm, n-C14:1) | H2O + Phosphatidylglycerophosphate (ditetradec-7-enoyl, n-C14:1) -> Phosphatidylglycerol (ditetradec-7-enoyl, n-C14:1) + Phosphate | periplasm | - | WP_015279150.1 or WP_015279230.1 | -
PGPP160pp: Phosphatidylglycerol phosphate phosphatase (periplasm, n-C16:0) | H2O + Phosphatidylglycerophosphate (dihexadecanoyl, n-C16:0) -> Phosphatidylglycerol (dihexadecanoyl, n-C16:0) + Phosphate | periplasm | 3.1.3.27 | WP_015279150.1 or WP_015279230.1 | -
PGPP161pp: Phosphatidylglycerol phosphate phosphatase (periplasm, n-C16:1) | H2O + Phosphatidylglycerophosphate (dihexadec-9-enoyl, n-C16:1) -> Phosphatidylglycerol (dihexadec-9-enoyl, n-C16:1) + Phosphate | periplasm | 3.1.3.27 | WP_015279150.1 or WP_015279230.1 | -
PGPP180pp: Phosphatidylglycerol phosphate phosphatase (periplasm, n-C18:0) | H2O + Phosphatidylglycerophosphate (dioctadecanoyl, n-C18:0) -> Phosphatidylglycerol (dioctadecanoyl, n-C18:0) + Phosphate | periplasm | 3.1.3.27 | WP_015279150.1 or WP_015279230.1 | -
PGPP181pp: Phosphatidylglycerol phosphate phosphatase (periplasm, n-C18:1) | H2O + Phosphatidylglycerophosphate (dioctadec-11-enoyl, n-C18:1) -> Phosphatidylglycerol (dioctadec-11-enoyl, n-C18:1) + Phosphate | periplasm | 3.1.3.27 | WP_015279150.1 or WP_015279230.1 | -
PLIPA1E160pp: Phospholipase A1 (phosphatidylethanolamine, n-C16:0) (periplasm) | H2O + Phosphatidylethanolamine (dihexadecanoyl, n-C16:0) -> 2-Acyl-sn-glycero-3-phosphoethanolamine (n-C16:0) + H+ + Hexadecanoate (n-C16:0) | periplasm | 3.1.1.32 | - | -
PLIPA2E120pp: Phospholipase A2 (phosphatidylethanolamine, n-C12:0) (periplasm) | H2O + Phosphatidylethanolamine (didodecanoyl, n-C12:0) -> 1-Acyl-sn-glycero-3-phosphoethanolamine (n-C12:0) + Dodecanoate (n-C12:0) + H+ | periplasm | - | - | -
LPLIPAL1E120pp: Lysophospholipase L1 (2-acylglycerophosphoethanolamine, n-C12:0) (periplasm) | 1-Acyl-sn-glycero-3-phosphoethanolamine (n-C12:0) + H2O -> Dodecanoate (n-C12:0) + Sn-Glycero-3-phosphoethanolamine + H+ | periplasm | - | WP_015280095.1 or WP_041603555.1 | -
PLIPA2E140pp: Phospholipase A2 (phosphatidylethanolamine, n-C14:0) (periplasm) | H2O + Phosphatidylethanolamine (ditetradecanoyl, n-C14:0) -> 1-Acyl-sn-glycero-3-phosphoethanolamine (n-C14:0) + H+ + Tetradecanoate (n-C14:0) | periplasm | - | - | -
LPLIPAL1E140pp: Lysophospholipase L1 (2-acylglycerophosphoethanolamine, n-C14:0) (periplasm) | 1-Acyl-sn-glycero-3-phosphoethanolamine (n-C14:0) + H2O -> Sn-Glycero-3-phosphoethanolamine + H+ + Tetradecanoate (n-C14:0) | periplasm | - | WP_015280095.1 or WP_041603555.1 | -
PLIPA2E141pp: Phospholipase A2 (phosphatidylethanolamine, n-C14:1) (periplasm) | H2O + Phosphatidylethanolamine (ditetradec-7-enoyl, n-C14:1) -> 1-Acyl-sn-glycero-3-phosphoethanolamine (n-C14:1) + H+ + Tetradecenoate (n-C14:1) | periplasm | - | - | -
LPLIPAL1E141pp: Lysophospholipase L1 (2-acylglycerophosphoethanolamine, n-C14:1) (periplasm) | 1-Acyl-sn-glycero-3-phosphoethanolamine (n-C14:1) + H2O -> Sn-Glycero-3-phosphoethanolamine + H+ + Tetradecenoate (n-C14:1) | periplasm | - | WP_015280095.1 or WP_041603555.1 | -
PLIPA2E161pp: Phospholipase A2 (phosphatidylethanolamine, n-C16:1) (periplasm) | H2O + Phosphatidylethanolamine (dihexadec-9enoyl, n-C16:1) -> 1-Acyl-sn-glycero-3-phosphoethanolamine (n-C16:1) + H+ + Hexadecenoate (n-C16:1) | periplasm | - | - | -
LPLIPAL1E161pp: Lysophospholipase L1 (2-acylglycerophosphoethanolamine, n-C16:1) (periplasm) | 1-Acyl-sn-glycero-3-phosphoethanolamine (n-C16:1) + H2O -> Sn-Glycero-3-phosphoethanolamine + H+ + Hexadecenoate (n-C16:1) | periplasm | - | WP_015280095.1 or WP_041603555.1 | -
PLIPA2E180pp: Phospholipase A2 (phosphatidylethanolamine, n-C18:0) (periplasm) | H2O + Phosphatidylethanolamine (dioctadecanoyl, n-C18:0) -> 1-Acyl-sn-glycero-3-phosphoethanolamine (n-C18:0) + H+ + Octadecanoate (n-C18:0) | periplasm | - | - | -
LPLIPAL1E180pp: Lysophospholipase L1 (2-acylglycerophosphoethanolamine, n-C18:0) (periplasm) | 1-Acyl-sn-glycero-3-phosphoethanolamine (n-C18:0) + H2O -> Sn-Glycero-3-phosphoethanolamine + H+ + Octadecanoate (n-C18:0) | periplasm | - | WP_015280095.1 or WP_041603555.1 | -
SO3R: Sulfite reductase | 5 H+ + 3 NADH + Sulfite -> 3 H2O + Hydrogen sulfide + 3 NAD+ | cytosol | - | - | -

Genes: WP_015281252.1, WP_015281248.1, WP_015280391.1, WP_015282468.1, WP_083884750.1, WP_041603987.1, WP_015280556.1, WP_015280444.1, WP_051022005.1, WP_015280600.1, WP_015279710.1, WP_015282455.1, WP_015282254.1, WP_015280095.1, WP_041603555.1, WP_015281745.1, WP_015279150.1, WP_015279230.1, WP_015280553.1, WP_015281472.1, WP_015281104.1, WP_015282346.1, WP_015281221.1